A KEGG organism pathway
Organism: Simiduia litorea (Prokaryotes > Bacteria > other Gammaproteobacteria > Simiduia)
Genes are placed on KEGG's reference pathway by orthology. The organism may not use every step.
Only part of this genome's gene assignments is listed here.

## Reaction sequence 1 (genes listed for only part of it)
1) L-Glutamate => L-Glutamyl 5-phosphate. ATP + L-Glutamate <=> ADP + L-Glutamyl 5-phosphate (R00239, EC 2.7.2.11). Catalysed by glutamate 5-kinase: proB (R50072_05590).
2) L-Glutamyl 5-phosphate => L-Glutamate 5-semialdehyde. Reaction R03313.
3) L-Glutamate 5-semialdehyde <=> (S)-1-Pyrroline-5-carboxylate. L-Glutamate 5-semialdehyde <=> (S)-1-Pyrroline-5-carboxylate + H2O (R03314). Non-enzymatic.
4) (S)-1-Pyrroline-5-carboxylate <=> L-Proline. L-Proline + NADP+ <=> (S)-1-Pyrroline-5-carboxylate + NADPH + H+ (R01251, EC 1.5.1.2). Catalysed by pyrroline-5-carboxylate reductase: proC (R50072_35840).

## Reaction sequence 2
1) L-Proline => (S)-1-Pyrroline-5-carboxylate. L-Proline + Quinone <=> (S)-1-Pyrroline-5-carboxylate + Hydroquinone (R01253, EC 1.5.5.2). Catalysed by RHH-type transcriptional regulator, proline utilization regulon repressor / proline dehydrogenase / delta 1-pyrroline-5-carboxylate dehydrogenase: putA (R50072_26100).
2) (S)-1-Pyrroline-5-carboxylate <=> L-Glutamate 5-semialdehyde. L-Glutamate 5-semialdehyde <=> (S)-1-Pyrroline-5-carboxylate + H2O (R03314). Non-enzymatic.
3) L-Glutamate 5-semialdehyde => L-Glutamate. L-Glutamate 5-semialdehyde + NADP+ + H2O <=> L-Glutamate + NADPH + H+ (R13148, EC 1.2.1.88). Catalysed by RHH-type transcriptional regulator, proline utilization regulon repressor / proline dehydrogenase / delta 1-pyrroline-5-carboxylate dehydrogenase: putA.

## Reaction sequence 3 (genes listed for only part of it)
1) Putrescine => N-Acetylputrescine. Reaction R01156.
2) N-Acetylputrescine => N4-Acetylaminobutanal. N-Acetylputrescine + H2O + Oxygen <=> N4-Acetylaminobutanal + Ammonia + Hydrogen peroxide (R04025, EC 1.4.3.4). Catalysed by monoamine oxidase: R50072_38210.
3) N4-Acetylaminobutanal => 4-Acetamidobutanoate. N4-Acetylaminobutanal + NAD+ + H2O <=> 4-Acetamidobutanoate + NADH + H+ (R05050, EC 1.2.1.3). Catalysed by aldehyde dehydrogenase (NAD+): R50072_25230.
4) 4-Acetamidobutanoate => 4-Aminobutanoate. Reaction R01987.

## Further reactions
* (S)-1-Pyrroline-5-carboxylate <=> L-Proline. L-Proline + NAD+ <=> (S)-1-Pyrroline-5-carboxylate + NADH + H+ (R01248, EC 1.5.1.2). Catalysed by pyrroline-5-carboxylate reductase: proC.
* L-Ornithine => Putrescine. L-Ornithine <=> Putrescine + CO2 (R00670, EC 4.1.1.17). Catalysed by ornithine decarboxylase: R50072_28700.
* 4-Guanidinobutanoate <=> 4-Aminobutanoate. 4-Guanidinobutanoate + H2O <=> 4-Aminobutanoate + Urea (R01990, EC 3.5.3.7). Catalysed by guanidinobutyrase: speB (R50072_26240).
* L-Arginine => 5-Guanidino-2-oxopentanoate. L-Arginine + Pyruvate <=> 5-Guanidino-2-oxopentanoate + L-Alanine (R08197, EC 2.6.1.84). Catalysed by arginine:pyruvate transaminase: aruH (R50072_22780).
* Agmatine => N-Carbamoylputrescine. Agmatine + H2O <=> N-Carbamoylputrescine + Ammonia (R01416, EC 3.5.3.12). Catalysed by agmatine deiminase: aguA (R50072_30640).
* N-Carbamoylputrescine => Putrescine. N-Carbamoylputrescine + H2O <=> Putrescine + CO2 + Ammonia (R01152, EC 3.5.1.53). Catalysed by N-carbamoylputrescine amidase: aguB (R50072_30630).
* 4-Aminobutyraldehyde => 4-Aminobutanoate. 4-Aminobutyraldehyde + NADP+ + H2O <=> 4-Aminobutanoate + NADPH + H+ (R01986, EC 1.2.1.3). Catalysed by aldehyde dehydrogenase (NAD+): R50072_25230.
* 4-Aminobutyraldehyde => 4-Aminobutanoate. 4-Aminobutyraldehyde + NAD+ + H2O <=> 4-Aminobutanoate + NADH + H+ (R02549, EC 1.2.1.3). Catalysed by aldehyde dehydrogenase (NAD+): R50072_25230.
* Spermidine => 4-Aminobutyraldehyde. Spermidine + Oxygen + H2O <=> 1,3-Diaminopropane + 4-Aminobutyraldehyde + Hydrogen peroxide (R01914, EC 1.5.99.6). Catalysed by spermidine dehydrogenase: R50072_04580.
* Spermidine => 4-Aminobutyraldehyde. Spermidine + Acceptor + H2O <=> 1,3-Diaminopropane + 4-Aminobutyraldehyde + Reduced acceptor (R01915, EC 1.5.99.6). Catalysed by spermidine dehydrogenase: R50072_04580.
* L-Glutamate 5-semialdehyde => L-Glutamate. L-Glutamate 5-semialdehyde + NAD+ + H2O <=> L-Glutamate + NADH + H+ (R00245, EC 1.2.1.88). Catalysed by RHH-type transcriptional regulator, proline utilization regulon repressor / proline dehydrogenase / delta 1-pyrroline-5-carboxylate dehydrogenase: putA.
* (S)-1-Pyrroline-5-carboxylate => L-Glutamate. (S)-1-Pyrroline-5-carboxylate + NAD+ + 2 H2O <=> L-Glutamate + NADH + H+ (R00707, EC 1.2.1.88). Catalysed by RHH-type transcriptional regulator, proline utilization regulon repressor / proline dehydrogenase / delta 1-pyrroline-5-carboxylate dehydrogenase: putA.
* L-1-Pyrroline-3-hydroxy-5-carboxylate => Hydroxyproline. Hydroxyproline + NAD+ <=> L-1-Pyrroline-3-hydroxy-5-carboxylate + NADH + H+ (R03291, EC 1.5.1.2). Catalysed by pyrroline-5-carboxylate reductase: proC.
* L-1-Pyrroline-3-hydroxy-5-carboxylate => Hydroxyproline. Hydroxyproline + NADP+ <=> L-1-Pyrroline-3-hydroxy-5-carboxylate + NADPH + H+ (R03293, EC 1.5.1.2). Catalysed by pyrroline-5-carboxylate reductase: proC.
* L-4-Hydroxyglutamate semialdehyde => L-erythro-4-Hydroxyglutamate. L-erythro-4-Hydroxyglutamate + NADH + H+ <=> L-4-Hydroxyglutamate semialdehyde + NAD+ + H2O (R05051, EC 1.2.1.88). Catalysed by RHH-type transcriptional regulator, proline utilization regulon repressor / proline dehydrogenase / delta 1-pyrroline-5-carboxylate dehydrogenase: putA.
* L-erythro-4-Hydroxyglutamate => (4R)-4-Hydroxy-2-oxoglutarate. L-erythro-4-Hydroxyglutamate + 2-Oxoglutarate <=> (4R)-4-Hydroxy-2-oxoglutarate + L-Glutamate (R05052, EC 2.6.1.1). Catalysed by aspartate aminotransferase: R50072_28420.
* L-1-Pyrroline-3-hydroxy-5-carboxylate => L-erythro-4-Hydroxyglutamate. L-1-Pyrroline-3-hydroxy-5-carboxylate + NAD+ + 2 H2O <=> L-erythro-4-Hydroxyglutamate + NADH + H+ (R04444, EC 1.2.1.88). Catalysed by RHH-type transcriptional regulator, proline utilization regulon repressor / proline dehydrogenase / delta 1-pyrroline-5-carboxylate dehydrogenase: putA.
* L-1-Pyrroline-3-hydroxy-5-carboxylate => L-erythro-4-Hydroxyglutamate. L-1-Pyrroline-3-hydroxy-5-carboxylate + NADP+ + 2 H2O <=> L-erythro-4-Hydroxyglutamate + NADPH + H+ (R04445, EC 1.2.1.88). Catalysed by RHH-type transcriptional regulator, proline utilization regulon repressor / proline dehydrogenase / delta 1-pyrroline-5-carboxylate dehydrogenase: putA.
* Peptide => L-Proline. Peptide + H2O <=> L-Proline + Peptide (R00135, EC 3.4.11.5). Catalysed by proline iminopeptidase: pip (R50072_32040).

The pathway described above: Arginine and proline metabolism - Simiduia litorea
KEGG pathway slio00330
Class: Metabolism > Amino acid metabolism

## Modules complete in this genome
* Proline biosynthesis, glutamate => proline (M00015)
* Proline degradation, proline => glutamate (M00970)
